EMBL GEMs Turicella otitidis ATCC 51513, a genome-scale metabolic model of Turicella otitidis ATCC 51513: subsystems with one or two reactions
The model file names no subsystems; reactions are grouped by the subsystem or pathway that their identifiers have in BiGG, VMH, KEGG or MetaCyc, so a group may be only a fragment of its pathway.

Benzoate degradation
- Coenzyme A + 3-Oxoadipyl-CoA → Acetyl-CoA + Succinyl-CoA in the cytosol. 3-oxoadipyl-CoA thiolase (EC 2.3.1.174), encoded by WP_004601716.1.

Aminosugars metabolism
- N-Acetyl-D-glucosamine 6-phosphate ⇌ N-Acetyl-D-glucosamine 1-phosphate in the cytosol. Phosphoacetylglucosamine mutase (EC 5.4.2.3), encoded by WP_004601402.1.

Nucleotide Metabolism
- AMP + Inorganic triphosphate ⇌ ADP + Diphosphate in the cytosol. Adenylate kinase (Inorganic triphosphate) (EC 2.7.4.3), encoded by WP_004601422.1.
- H+ + H2O + 5-Methylcytosine ⇌ Ammonium + Thymine in the cytosol. 5-Methylcytosine aminohydrolase (EC 3.5.4.1), encoded by WP_004601556.1.

Thiamine metabolism
- 5-amino-1-(5-phospho-D-ribosyl)imidazole + 2 H+ → 4-Amino-5-hydroxymethyl-2-methylpyrimidine + Glycolaldehyde + Phosphate in the cytosol. 4 amino 5 hydroxymethyl 2 methylpyrimidine synthetase, encoded by WP_004600026.1.

Coenzymes and prosthetic groups
- 5-amino-1-(5-phospho-D-ribosyl)imidazole + H2O → 4-Amino-5-hydroxymethyl-2-methylpyrimidine + Glycolaldehyde + 0.5 O2 + Phosphate in the cytosol. 4 amino 5 hydroxymethyl 2 methylpyrimidine synthetase, encoded by WP_004600026.1.

IMP Biosynthesis
- 5-amino-1-(5-phospho-D-ribosyl)imidazole + CO2 ⇌ 5-amino-1-(5-phospho-D-ribosyl)imidazole-4-carboxylate + H+ in the cytosol. Phosphoribosylaminoimidazole carboxylase (EC 4.1.1.21), encoded by (WP_004601038.1 and WP_004601049.1) or (WP_004601048.1 and WP_004601049.1).

Glycerolipid metabolism
- D-Glyceraldehyde + H+ + Nicotinamide adenine dinucleotide phosphate - reduced → Glycerol + Nicotinamide adenine dinucleotide phosphate in the cytosol. Alcohol dehydrogenase  glycerol  NADP (EC 1.1.1.72), encoded by WP_004601739.1.

beta-Alanine metabolism
- Beta-Alanine + Pyruvate ⇌ L-Alanine + Malonate semialdehyde in the cytosol. B alanine pyruvate aminotransferase (EC 2.6.1.18), no gene assigned.

Glycine, serine and threonine metabolism
- Betaine aldehyde + H2O + Nicotinamide adenine dinucleotide → Glycine betaine + 2 H+ + Nicotinamide adenine dinucleotide - reduced in the cytosol. Betaine-aldehyde dehydrogenase (EC 1.2.1.8), encoded by WP_004600898.1.
- Glycine + H+ + Lipoylprotein → CO2 + S Aminomethyldihydrolipoylprotein in the cytosol. Glycine-cleavage complex (EC 1.4.4.2), encoded by WP_004600183.1.

Alternate Carbon and Nitrogen source, Amines and Polyamines Metabolism
- Betaine aldehyde + H2O + Nicotinamide adenine dinucleotide phosphate → Glycine betaine + 2 H+ + Nicotinamide adenine dinucleotide phosphate - reduced in the cytosol. Betaine-aldehyde dehydrogenase (EC 1.2.1.8), encoded by WP_004600898.1.

Aromatic Compound degradation
- Coenzyme A + 4 H+ + O-Succinylbenzoyl-CoA ⇌ Succinyl-CoA + Benzoyl-CoA in the cytosol. Benzoylsuccinyl-CoA thiolase, no gene assigned.
- 4 H+ + Succinyl-CoA + Benzoate ⇌ Succinate + Benzoyl-CoA in the cytosol. Succinyl:benzoate CoA transferase, no gene assigned.

Butanoate metabolism
- Nicotinamide adenine dinucleotide + R R 2 3 Butanediol ⇌ H+ + Nicotinamide adenine dinucleotide - reduced + R Acetoin in the cytosol. R R  butanediol dehydrogenase (EC 1.1.1.4), encoded by WP_004601300.1 or WP_004601625.1.
- CO2 + H2O ⇌ H+ + Bicarbonate in the cytosol. HCO3 equilibration reaction (EC 4.2.1.1), encoded by WP_038075800.1 (can also be spontaneous).

Other Amino Acid Metabolism
- Choline + Nicotinamide adenine dinucleotide → Betaine aldehyde + H+ + Nicotinamide adenine dinucleotide - reduced in the cytosol. Choline dehydrogenase (EC 1.1.1.1), encoded by WP_004600899.1.

Pyrimidine metabolism
- DCMP + H+ + H2O ⇌ DUMP + Ammonium in the cytosol. DCMP deaminase (EC 3.5.4.12), no gene assigned.
- CTP + H+ + H2O → Ammonium + UTP in the cytosol. DCTP deaminase (EC 3.5.4.13), encoded by WP_004601312.1.

Purine metabolism
- ATP + Deoxyguanosine → ADP + DGMP + H+ in the cytosol. Deoxyguanosine kinase (EC 2.7.1.113, 2.7.1.145, 2.7.1.74), no gene assigned.
- ATP + IDP → ADP + ITP in the cytosol. Nucleoside diphosphate kinase  ATPIDP (EC 2.7.4.6), encoded by WP_004600387.1.

Folate biosynthesis
- Dihydroneopterin → Glycolaldehyde + 2 Amino 4 hydroxy 6 hydroxymethyl 7 8 dihydropteridine in the cytosol. Dihydroneopterin aldolase, no gene assigned.
- Chorismate + Ammonium → 4-amino-4-deoxychorismate + H2O in the cytosol. PABB (EC 2.6.1.85), no gene assigned.

UTP/CTP de novo Synthesis
- (S)-Dihydroorotate + Menaquinone 6 ⇌ Orotate + Menaquinol 6 in the cytosol. DHORD3 (EC 1.3.3.1), encoded by WP_004600561.1.

Phenylacetyl-CoA pathway
- Coenzyme A + 2 H2O + 1,2-Dihydroxy-1,2-dihydrophenylacetyl-CoA → (3S)-3-Hydroxyadipyl-CoA + Acetyl-CoA + H+ + H2 in the cytosol. 1,2-Dihydroxy-1,2-dihydrophenylacetyl-CoA Hydratase/Isomerase/Ketothiolase complex, no gene assigned.

Riboflavin metabolism
- GTP + 3 H2O → Formate + 2 H+ + Diphosphate + 2 5 Diamino 6 hydroxy 4 5 phosphoribosylamino pyrimidine in the cytosol. GTP cyclohydrolase II, encoded by WP_004600607.1.
- H+ + H2O + 2 5 Diamino 6 hydroxy 4 5 phosphoribosylamino pyrimidine → 5-Amino-6-(5'-phosphoribosylamino)uracil + Ammonium in the cytosol. Diaminohydroxyphosphoribosylaminopyrimidine deaminase, encoded by WP_004600609.1.

Valine, leucine and isoleucine degradation
- H2O + 2-Methylprop-2-enoyl-CoA → (S)-3-Hydroxyisobutyryl-CoA in the cytosol. 3-hydroxyacyl-CoA dehydratase (3-hydroxyisobutyryl-CoA) (mitochondria) (EC 4.2.1.17), no gene assigned.

Fatty Acid Degradation
- ATP + Coenzyme A + Tetradecanoate (n-C14:0) → AMP + Diphosphate + Tetradecanoyl-CoA (n-C14:0CoA) in the cytosol. Fatty acid  CoA ligase  tetradecanoate, encoded by WP_004601516.1.

Energy Metabolism
- Flavin adenine dinucleotide reduced + Menaquinone 8 → Flavin adenine dinucleotide oxidized + Menaquinol 8 in the cytosol. Menaquinone:FAD oxidoreductase, no gene assigned.

Fatty acid synthesis
- 3 H+ + Malonyl-[acyl-carrier protein] + 2 Nicotinamide adenine dinucleotide phosphate - reduced + Octadecanoyl-ACP (n-C18:0ACP) → Acyl carrier protein + CO2 + H2O + 2 Nicotinamide adenine dinucleotide phosphate + Eicosanoyl-ACP (n-C20:0) in the cytosol. Fatty acid biosynthesis (n-C20:0), no gene assigned.

Membrane bioenergetics
- FMN + H+ + Nicotinamide adenine dinucleotide phosphate - reduced → Nicotinamide adenine dinucleotide phosphate + Flavin mononucleotide reduced in the cytosol. FMN reductase  NADPH dependent, no gene assigned.

One carbon pool by folate
- 5,6,7,8-Tetrahydrofolate + S Aminomethyldihydrolipoylprotein → 5,10-Methylenetetrahydrofolate + Ammonium + Dihydrolipolprotein in the cytosol. Glycine cleavage complex (EC 2.1.2.10), encoded by WP_004600184.1 or (WP_004600184.1 and WP_004600185.1).

Glutamate metabolism
- L-Glutamine + H2O → L-Glutamate + Ammonium in the cytosol. Glutaminase (EC 6.3.5.5), encoded by WP_004600437.1 or WP_004600445.1.
- L-Glutamate + H2O + Nicotinamide adenine dinucleotide phosphate ⇌ 2-Oxoglutarate + H+ + Nicotinamide adenine dinucleotide phosphate - reduced + Ammonium in the cytosol. Glutamate dehydrogenase (NADP) (EC 1.4.1.4), encoded by WP_004600094.1.

Glyoxylate and dicarboxylate metabolism
- Glycolate + O2 → Glyoxylate + Hydrogen peroxide in the cytosol. Glycolate oxidase (EC 1.1.3.15), no gene assigned.

Glycine, serine, alanine, and threonine metabolism
- L-Homoserine + Nicotinamide adenine dinucleotide ⇌ L-Aspartate 4-semialdehyde + H+ + Nicotinamide adenine dinucleotide - reduced in the cytosol. HSDx (EC 1.1.1.3), encoded by WP_004600812.1.

Amino acids and related molecules
- H2O + 4-Imidazolone-5-propanoate → N-Formimidoyl-L-glutamate in the cytosol. Imidazolonepropionase (EC 3.5.2, 3.5.2.7), encoded by WP_004601613.1.
- Coenzyme A + Nicotinamide adenine dinucleotide + S Methylmalonate semialdehyde → CO2 + Nicotinamide adenine dinucleotide - reduced + Propanoyl-CoA in the cytosol. Methylmalonate semialdehyde dehydrogenase  acylating, no gene assigned.

Channel-type facilitator
- Potassium [cytosol] + H+ [extracellular space] → H+ [cytosol] + Potassium [extracellular space]. Potassium transport out via proton antiport, encoded by WP_004601247.1 or WP_004601248.1 or WP_004601249.1.

Fructose and mannose metabolism
- GTP + H+ + D-Mannose 1-phosphate → GDP-D-mannose + Diphosphate in the cytosol. Mannose 1 phosphate guanylyltransferase (EC 2.7.7.13), encoded by WP_004601042.1.
- Nicotinamide adenine dinucleotide + D-Sorbitol → D-Fructose + H+ + Nicotinamide adenine dinucleotide - reduced in the cytosol. D sorbitol dehydrogenase  D fructose producing (EC 1.1.1.15), encoded by WP_004601300.1.

Inositol phosphate metabolism
- D-Glucose 6-phosphate → 1D-myo-Inositol 1-phosphate in the cytosol. Myo Inositol 1 phosphate synthase (EC 5.5.1.4), encoded by WP_004600577.1.

Inositol Metabolism
- Coenzyme A + Malonate semialdehyde + Nicotinamide adenine dinucleotide → Acetyl-CoA + CO2 + Nicotinamide adenine dinucleotide - reduced in the cytosol. Methylmalonate-semialdehyde dehydrogenase (malonic semialdehyde) (EC 1.2.1.27), encoded by WP_004600045.1.

Propanoate metabolism
- Coenzyme A + Nicotinamide adenine dinucleotide + (S)-Methylmalonate semialdehyde → CO2 + Nicotinamide adenine dinucleotide - reduced + Propanoyl-CoA in the cytosol. (S)-Methylmalonate semialdehyde:NAD+ oxidoreductase (CoA-propanoylating) (EC 1.2.1.27), encoded by WP_004600045.1.
- ATP + Bicarbonate + Propanoyl-CoA → ADP + H+ + (S)-Methylmalonyl-CoA + Phosphate in the cytosol. Propionyl-CoA carboxylase (EC 6.4.1.3), no gene assigned.

NAD Metabolism
- ATP + Deamino-NAD+ + L-Glutamine + H2O → AMP + L-Glutamate + H+ + Nicotinamide adenine dinucleotide + Diphosphate in the cytosol. Nicotinate-mononucleotide adenylyltransferase (EC 6.3.5.1), encoded by WP_004600776.1.
- H2O + NMN → Phosphate + N Ribosylnicotinamide C11H15N2O5 in the cytosol. Nicotinamide ribonucleotide phosphohydrolase (EC 3.1.3.5), no gene assigned.

Nicotinate and nicotinamide metabolism
- H+ + Nicotinate + 5-Phospho-alpha-D-ribose 1-diphosphate → Nicotinate D-ribonucleotide + Diphosphate in the cytosol. NAPRTase (EC 2.4.2.11), encoded by WP_004600456.1.

Other
- H+ + Ammonia ⇌ Ammonium in the cytosol. Ammomnium proton dissociation, spontaneous (no gene).

Biomass and maintenance functions
- ATP + H2O → ADP + H+ + Phosphate in the cytosol. Nucleoside-triphosphatase (ATP) (EC 3.6.4.9), encoded by WP_004600541.1 or WP_004601023.1 or WP_004601294.1.
- ATP + H2O → ADP + H+ + Phosphate in the cytosol. ATP maintenance requirement (EC 3.6.1.15, 3.6.1.3, 3.6.1.5), spontaneous (no gene).

Gluconeogenesis
- H+ + Pyruvate + Lipoamide → CO2 + S-Acetyldihydrolipoamide in the cytosol. Pyruvate dehydrogenase (lipoamide) (EC 1.2.4.1), encoded by WP_004601536.1.
- Coenzyme A + S-Acetyldihydrolipoamide ⇌ Acetyl-CoA + Dihydrolipoamide in the cytosol. Pyruvate dehydrogenase (dihydrolipoamide) reversible (EC 2.3.1.12), no gene assigned.

Phenylalanine metabolism
- H2 + O2 + Phenylacetyl-CoA → 1,2-Dihydroxy-1,2-dihydrophenylacetyl-CoA in the cytosol. Phenylacetyl-CoA oxygenase/reductase, no gene assigned.

Respiration
- ATP + Diphosphate → ADP + Inorganic triphosphate in the cytosol. Polyphosphate kinase, encoded by WP_004601618.1.
- ATP + Phosphate → ADP + Diphosphate in the cytosol. Polyphosphate kinase, encoded by WP_004601618.1.

CoA Biosynthesis
- D-4'-Phosphopantothenate + ATP + L-Cysteine → N-((R)-4-Phosphopantothenoyl)-L-cysteine + AMP + H+ + Diphosphate in the cytosol. 4'-Phosphopantothenate:L-cysteine ligase (EC 6.3.2.5), encoded by WP_004600625.1.

Nucleotides
- ATP + H+ + Sulfate → Adenosine 5'-phosphosulfate + Diphosphate in the cytosol. Sulfate adenylyltransferase (EC 2.7.7.4), encoded by WP_004601303.1 and WP_004601304.1.

Cofactor Metabolism
- Isochorismate + Succinic semialdehyde → 2-Succinyl-6-hydroxy-2,4-cyclohexadiene-1-carboxylate + Pyruvate in the cytosol. SHCHCS, encoded by WP_004601475.1.
- Fe2+ + Sirohydrochlorin 2 → 2 H+ + Siroheme in the cytosol. SHCHF2, encoded by WP_004600001.1.

Glycogen and sucrose metabolism
- D-Fructose 6-phosphate + UDPglucose → H+ + Sucrose 6-phosphate + UDP in the cytosol. Sucrose phosphate synthase (EC 2.4.1.14), no gene assigned.

Oxidoreduction of electron transfer metabolites
- H+ + Nicotinamide adenine dinucleotide phosphate - reduced + Succinyl-CoA ⇌ Coenzyme A + Nicotinamide adenine dinucleotide phosphate + Succinic semialdehyde in the cytosol. Succinyl-coA reductase (NADPH) (EC 1.2.1.76), encoded by WP_004600941.1.

FUM transport
- Succinate [cytosol] + Fumarate [extracellular space] ⇌ Fumarate [cytosol] + Succinate [extracellular space]. Succinate:fumarate antiporter, encoded by WP_004600516.1.

Cofactor and Prosthetic Group Metabolism
- Hydrogen peroxide + Reduced thioredoxin → 2 H2O + Oxidized thioredoxin in the cytosol. Hydrogen peroxide reductase (thioredoxin) (EC 1.11.1.16), encoded by (WP_004600440.1 and WP_004601692.1) or (WP_004600440.1 and WP_004601732.1).

Tryptophan metabolism
- 2-Oxoglutarate + L-Tryptophan ⇌ L-Glutamate + Indolepyruvate in the cytosol. Tryptophan transaminase (EC 2.6.1.27), encoded by WP_004600417.1.